MapMan bin: RNA biosynthesis > RNA polymerase II-dependent transcription > transcription elongation > ELONGATOR transcription elongation complex > component ELP4
Species: Spirodela polyrhiza
Database: MapMan bin assignment (PLAZA 5.0)
Identifier: 15.3.5.2.4
Parent bin: RNA biosynthesis > RNA polymerase II-dependent transcription > transcription elongation > ELONGATOR transcription elongation complex

Genes assigned to this bin (1):
- Spipo7G0026200
